Pathway: Phenylalanine, tyrosine and tryptophan biosynthesis - Thermococcus litoralis
KEGG pathway tlt00400
Organism: Thermococcus litoralis (Prokaryotes > Archaea > Methanobacteriota > Thermococcus)
Derived from the reference map by orthology, which does not show that the pathway is active here.
Class: Metabolism > Amino acid metabolism

Shikimate pathway, phosphoenolpyruvate + erythrose-4P => chorismate (module M00022, complete in this genome)
1) Phosphoenolpyruvate + D-Erythrose 4-phosphate => 2-Dehydro-3-deoxy-D-arabino-heptonate 7-phosphate. Phosphoenolpyruvate + D-Erythrose 4-phosphate + H2O <=> 2-Dehydro-3-deoxy-D-arabino-heptonate 7-phosphate + Orthophosphate (R01826, EC 2.5.1.54). Catalysed by 3-deoxy-7-phosphoheptulonate synthase: OCC_05566.
2) 2-Dehydro-3-deoxy-D-arabino-heptonate 7-phosphate => 3-Dehydroquinate. 2-Dehydro-3-deoxy-D-arabino-heptonate 7-phosphate <=> 3-Dehydroquinate + Orthophosphate (R03083, EC 4.2.3.4). Catalysed by 3-dehydroquinate synthase: OCC_05561.
3) 3-Dehydroquinate <=> 3-Dehydroshikimate. 3-Dehydroquinate <=> 3-Dehydroshikimate + H2O (R03084, EC 4.2.1.10). Catalysed by 3-dehydroquinate dehydratase I: OCC_14105.
4) 3-Dehydroshikimate <=> Shikimate. Shikimate + NADP+ <=> 3-Dehydroshikimate + NADPH + H+ (R02413, EC 1.1.1.25). Catalysed by shikimate dehydrogenase: OCC_05546.
5) Shikimate => Shikimate 3-phosphate. ATP + Shikimate <=> ADP + Shikimate 3-phosphate (R02412, EC 2.7.1.71). Catalysed by shikimate kinase: OCC_14095.
6) Shikimate 3-phosphate <=> 5-O-(1-Carboxyvinyl)-3-phosphoshikimate. Phosphoenolpyruvate + Shikimate 3-phosphate <=> Orthophosphate + 5-O-(1-Carboxyvinyl)-3-phosphoshikimate (R03460, EC 2.5.1.19). Catalysed by 3-phosphoshikimate 1-carboxyvinyltransferase: OCC_05531.
7) 5-O-(1-Carboxyvinyl)-3-phosphoshikimate => Chorismate. 5-O-(1-Carboxyvinyl)-3-phosphoshikimate <=> Chorismate + Orthophosphate (R01714, EC 4.2.3.5). Catalysed by chorismate synthase: OCC_05526.

Tryptophan biosynthesis, chorismate => tryptophan (module M00023, complete in this genome)
1) Chorismate => Anthranilate. Chorismate + Ammonia <=> Anthranilate + Pyruvate + H2O (R00985, EC 4.1.3.27). Catalysed by anthranilate synthase component I: OCC_05481; anthranilate synthase component II: OCC_05486. Alternatively: Chorismate + L-Glutamine <=> Anthranilate + Pyruvate + L-Glutamate (R00986, EC 4.1.3.27). Catalysed by anthranilate synthase component I: OCC_05481; anthranilate synthase component II: OCC_05486.
2) Anthranilate <=> N-(5-Phospho-D-ribosyl)anthranilate. N-(5-Phospho-D-ribosyl)anthranilate + Diphosphate <=> Anthranilate + 5-Phospho-alpha-D-ribose 1-diphosphate (R01073, EC 2.4.2.18). Catalysed by anthranilate phosphoribosyltransferase: OCC_05476.
3) N-(5-Phospho-D-ribosyl)anthranilate <=> 1-(2-Carboxyphenylamino)-1-deoxy-D-ribulose 5-phosphate (R03509, EC 5.3.1.24). Catalysed by phosphoribosylanthranilate isomerase: OCC_05491.
4) 1-(2-Carboxyphenylamino)-1-deoxy-D-ribulose 5-phosphate <=> Indoleglycerol phosphate. 1-(2-Carboxyphenylamino)-1-deoxy-D-ribulose 5-phosphate <=> Indoleglycerol phosphate + CO2 + H2O (R03508, EC 4.1.1.48). Catalysed by indole-3-glycerol phosphate synthase: OCC_05471.
5) Indoleglycerol phosphate <=> L-Tryptophan. L-Serine + Indoleglycerol phosphate <=> L-Tryptophan + D-Glyceraldehyde 3-phosphate + H2O (R02722, EC 4.2.1.20). Catalysed by tryptophan synthase alpha chain: OCC_05501; tryptophan synthase beta chain: OCC_05496; tryptophan synthase beta chain: OCC_03392.

Further reactions
  Chorismate <=> Prephenate (R01715, EC 5.4.99.5). Catalysed by chorismate mutase: OCC_05521.
  Phenylpyruvate <=> L-Phenylalanine. L-Phenylalanine + 2-Oxoglutarate <=> Phenylpyruvate + L-Glutamate (R00694, EC 2.6.1.1, 2.6.1.9). Catalysed by aspartate aminotransferase: OCC_05516, OCC_08839; histidinol-phosphate aminotransferase: OCC_11814, OCC_11984.
  3-(4-Hydroxyphenyl)pyruvate <=> L-Tyrosine. L-Tyrosine + 2-Oxoglutarate <=> 3-(4-Hydroxyphenyl)pyruvate + L-Glutamate (R00734, EC 2.6.1.1, 2.6.1.9). Catalysed by aspartate aminotransferase: OCC_05516, OCC_08839; histidinol-phosphate aminotransferase: OCC_11814, OCC_11984.
  Indoleglycerol phosphate <=> Indole. Indoleglycerol phosphate <=> Indole + D-Glyceraldehyde 3-phosphate (R02340, EC 4.2.1.20). Catalysed by tryptophan synthase alpha chain: OCC_05501; tryptophan synthase beta chain: OCC_05496; tryptophan synthase beta chain: OCC_03392.
  Indole => L-Tryptophan. L-Serine + Indole <=> L-Tryptophan + H2O (R00674, EC 4.2.1.20). Catalysed by tryptophan synthase alpha chain: OCC_05501; tryptophan synthase beta chain: OCC_05496; tryptophan synthase beta chain: OCC_03392.

Modules complete in this genome
  Shikimate pathway, phosphoenolpyruvate + erythrose-4P => chorismate (M00022)
  Tryptophan biosynthesis, chorismate => tryptophan (M00023)
